Amino acid metabolism > biosynthesis > serine family > non-photorespiratory serine > phosphoserine aminotransferase
Oryza sativa ssp. japonica, MapMan bin assignment (PLAZA 5.0)

Identifier: 4.1.4.1.2
Parent bin: Amino acid metabolism > biosynthesis > serine family > non-photorespiratory serine

Genes assigned to this bin (1):
- LOC9270715 (phosphoserine aminotransferase 1, chloroplastic)
